YWHAB
Organism: Homo sapiens
Evidence: text mining, prediction, high-throughput screens or automatic expansion of pathway diagrams; not curated as such by hand
Identifier: P31946
Protein name: 14-3-3 protein beta/alpha

Text-mined or predicted regulation:
- MAPK14 (Mitogen-activated protein kinase 14) acts on YWHAB [NetworKIN; PMID 17570479]
- RPS6KA3 (Ribosomal protein S6 kinase alpha-3) acts on YWHAB [NetworKIN; PMID 17570479]
- PAX5 (Paired box protein Pax-5) induces transcription of YWHAB [ExTRI; PMID 14993928, 8633077]
- CEBPE (CCAAT/enhancer-binding protein epsilon) induces transcription of YWHAB [ExTRI; PMID 15016648]
- POU2F2 (POU domain, class 2, transcription factor 2) induces transcription of YWHAB [ExTRI; PMID 15252056]
- SPI1 (Transcription factor PU.1) induces transcription of YWHAB [ExTRI; PMID 14993928]
- Transcription factors without a cited paper, each regulates transcription of YWHAB: CEBPA, CTCF, EGR1, ESR1, FOS [PAZAR, DoRothEA confidence D]; ELF5 [ReMap, DoRothEA confidence D]; ETS1 [HOCOMOCO, PAZAR, DoRothEA confidence C]; STAT1 [ARACNe-GTEx, PAZAR, DoRothEA confidence D]
- Phosphorylation at Ser59 by PRKCA [KEA; PMID 17570479]; RPS6KA3 [KEA; PMID 17570479]
- Phosphorylation at Thr142 by PRKCA [KEA; PMID 17570479]